# Macrococcus equi 18KM445

Carbohydrate-active enzymes of this genome, by CAZy family (locus or protein name [GenBank protein]).
Taxonomy ID: 3395462
Lineage: cellular organisms; Bacteria; Bacillati; Bacillota; Bacilli; Caryophanales; Staphylococcaceae; Macrococcus
Glycoside Hydrolases (GH) in 15 proteins; GlycosylTransferases (GT) in 23 proteins; Carbohydrate Esterases (CE) in 1 proteins; Carbohydrate-Binding Modules (CBM) in 8 proteins

GH1
  ACMGE4_08370 [XNZ47836.1]
GH3
  ACMGE4_03270 [XNZ49188.1]
GH13
  ACMGE4_08965 [XNZ47943.1]
  ACMGE4_09900 [XNZ49847.1]
  ACMGE4_11485 (TreC) [XNZ48421.1]
GH32
  ACMGE4_00635 [XNZ48721.1]
GH73
  ACMGE4_02310 [XNZ49003.1]
  ACMGE4_06835 [XNZ47546.1]
  ACMGE4_08150 [XNZ47797.1]
GHnc
  ACMGE4_05900 [XNZ49687.1]
  ACMGE4_07110 [XNZ47599.1]
GT2
  ACMGE4_06785 [XNZ47537.1]
  ACMGE4_10895 [XNZ48311.1]
  ACMGE4_06750 [XNZ47530.1]
  ACMGE4_05585 [XNZ49626.1]
GT4
  ACMGE4_12445 (GtfA) [XNZ48593.1]
  ACMGE4_00050 [XNZ48616.1]
  ACMGE4_06800 [XNZ47540.1]
  ACMGE4_04385 (BshA) [XNZ49401.1]
  ACMGE4_06745 [XNZ47529.1]
  ACMGE4_00045 [XNZ48615.1]
  ACMGE4_12490 (Asp1) [XNZ48602.1]
  ACMGE4_06795 [XNZ47539.1]
GT5
  ACMGE4_06120 [XNZ49729.1]
GT8
  ACMGE4_12450 (GtfB) (fragment) [XNZ48594.1]
  ACMGE4_00160 (fragment) [XNZ48637.1]
GT28
  ACMGE4_06930 [XNZ47564.1]
GT35
  ACMGE4_06115 [XNZ49728.1]
GT51
  ACMGE4_01330 [XNZ48854.1]
  ACMGE4_02600 [XNZ49059.1]
  ACMGE4_04430 [XNZ49410.1]
GT119
  ACMGE4_00475 [XNZ48697.1]
  ACMGE4_06430 [XNZ47468.1]
GTnc
  ACMGE4_06760 (fragment) [XNZ47532.1]
CE9
  ACMGE4_01635 (NagA) [XNZ48885.1]
CBM48+GH13
  ACMGE4_06140 (PulA) [XNZ49733.1]
  ACMGE4_06135 (GlgB) [XNZ49732.1]
CBM50
  ACMGE4_08490 [XNZ47860.1]
  ACMGE4_04240 [XNZ49373.1]
CBM50+CBM50
  ACMGE4_07640 [XNZ47698.1]
CBM50+CBM50+CBM50
  ACMGE4_12420 [XNZ48588.1]
CBM50+CBM50+GH23
  ACMGE4_00425 [XNZ48688.1]
CBM50+GHnc
  ACMGE4_00430 [XNZ48689.1]